Lycopene catabolism

Organism: Setaria viridis
Source: Plant Reactome R-SVI-9609352; GO: lycopene catabolic process (GO:1901176)

Inferred computationally, by protein orthology, from the curated rice pathway; names of forms and residue numbers follow that pathway's proteins.

Part of: Secondary metabolism

Steps (the source gives no order):

Step 1: 4,8,13-trimethylhexadeca-heptaenedial biosynthesis from lycopene
Reaction: trans-lycopene + O2 → pseudoionone + 4,8,13-trimethylhexadeca-heptaenedial
Takes place in: plastid stroma
Where:
  trans-lycopene = lycopene

Step 2: 4,9,13-trimethyltetradeca-2,4,6,8,10,12-hexaene-1,14-dial biosynthesis from lycopene
Reaction: trans-lycopene + O2 → pseudoionone + 4,9,13-trimethyltetradeca-2,4,6,8,10,12-hexaene-1,14-dial
Takes place in: plastid stroma

Step 3: 4,9-dimethyldodeca-2,4,6,8,10-pentaene-1,12-dial biosynthesis from lycopene
Reaction: trans-lycopene + O2 → pseudoionone + 4,9-dimethyldodeca-2,4,6,8,10-pentaene-1,12-dial
Takes place in: plastid stroma
Catalysed by: LOC117848941 [cytosol], carotenoid dioxygenase activity
Where:
  4,9-dimethyldodeca-2,4,6,8,10-pentaene-1,12-dial = 4,9-dimethyldodeca-2,4,6,8,10-pentaenedial

Participating genes (1): LOC117848941